Organism: Sorghum bicolor
Source: MapMan bin assignment (PLAZA 5.0)

Genes assigned to this bin (2):
- LOC8061827 (26S protease regulatory subunit 7A)
- LOC8082699 (26S protease regulatory subunit 7A)

MapMan bin: Protein homeostasis > ubiquitin-proteasome system > 26S proteasome > 19S regulatory particle > ATPase components > regulatory component RPT1
Identifier: 19.2.5.2.1.1
Parent bin: Protein homeostasis > ubiquitin-proteasome system > 26S proteasome > 19S regulatory particle > ATPase components
